ecHumanGEM (ecModels, model): Fatty acid desaturation (odd-chain)
Organism: Homo sapiens
6 reactions and 2 genes.

1. (arm)
   H+ + heptadecanoyl-CoA + NADPH + O2 → pmet_HMR_2288  (cytosol)
   Genes: SCD or SCD5

2. (No1)
   0.00079365 prot_O00767 + pmet_HMR_2288 → (10Z)-heptadecenoyl-CoA + 2 H2O + NADP+  (cytosol)
   Genes: SCD

3. (No2)
   0.00079365 prot_Q86SK9 + pmet_HMR_2288 → (10Z)-heptadecenoyl-CoA + 2 H2O + NADP+  (cytosol)
   Genes: SCD5

4. (arm)
   H+ + heptadecanoyl-CoA + NADPH + O2 → pmet_HMR_2289  (cytosol)
   Genes: SCD or SCD5

5. (No1)
   0.00079365 prot_O00767 + pmet_HMR_2289 → 9-heptadecenoyl-CoA + 2 H2O + NADP+  (cytosol)
   Genes: SCD

6. (No2)
   0.00079365 prot_Q86SK9 + pmet_HMR_2289 → 9-heptadecenoyl-CoA + 2 H2O + NADP+  (cytosol)
   Genes: SCD5

Genes: SCD, SCD5